Urea degradation in Thiothrix caldifontis

Class: Nitrogen metabolism. Proteins placed by automatic annotation (unreviewed entries).

Sub-pathway: CO(2) and NH(3) from urea (urease route)
Step 1 of 1: urease (EC 3.5.1.5). Genes: ureA (SAMN05660964_00497, A0A1H3WLC4), ureC (SAMN05660964_00499, A0A1H3WLF0), ureB (SAMN05660964_00498, A0A1H3WNL8)
  urea + 2 H2O + H(+) = hydrogencarbonate + 2 NH4(+) [RHEA:20557]
